EMBL GEMs Raineyella antarctica LZ 22: Murein Recycling
Organism: Raineyella antarctica LZ 22
9 reactions and 7 genes.
The model file names no subsystems; reactions are grouped by the subsystem or pathway that their identifiers have in BiGG, VMH, KEGG or MetaCyc, so a group may be only a fragment of its pathway.

- H2O + Two disacharide linked murein units, pentapeptide crosslinked tetrapeptide (A2pm->D-ala) (middle of chain) => Two linked disacharide pentapeptide and tetrapeptide murein units (uncrosslinked, middle of chain) in the periplasm. Murein D,D-endopeptidase (murein5px4p) (periplasm), encoded by WP_092613796.1.
- H2O + Three disacharide linked murein units (tetrapeptide crosslinked tetrapeptide (A2pm->D-ala) & tetrapeptide corsslinked tetrapeptide (A2pm->D-ala)) (middle of chain) => Three disacharide linked murein units (tetrapeptide crosslinked tetrapeptide (A2pm->D-ala), one uncrosslinked tetrapaptide) (middle of chain) in the periplasm. Murein D,D-endopeptidase (murein4px4px4p) (periplasm), encoded by WP_092613796.1.
- Three disacharide linked murein units (tetrapeptide crosslinked tetrapeptide (A2pm->D-ala), one uncrosslinked tetrapaptide) (middle of chain) => N-Acetyl-D-glucosamine(anhydrous)N-Acetylmuramyl-tetrapeptide + Two disacharide linked murein units, tetrapeptide corsslinked tetrapeptide (A2pm->D-ala) (middle of chain) in the periplasm. Murein lytic transglycosylase (murein4px4p4p) (periplasm), no gene assigned.
- N-Acetyl-D-glucosamine(anhydrous)N-Acetylmuramyl-tetrapeptide + H2O => L-alanine-D-glutamate-meso-2,6-diaminoheptanedioate-D-alanine + N-Acetyl-D-glucosamine(anhydrous)N-Acetylmuramic acid in the periplasm. N-Acetyl-D-glucosamine(anhydrous)N-Acetylmuramyl-tetrapeptide amidase (periplasm), encoded by WP_092608697.1.
- H2O + Two disacharide linked murein units, tetrapeptide corsslinked tetrapeptide (A2pm->D-ala) (middle of chain) => Two linked disacharide tetrapeptide murein units (uncrosslinked, middle of chain) in the periplasm. Murein D,D-endopeptidase (murein4px4p) (periplasm), encoded by WP_092613796.1.
- Two linked disacharide tetrapeptide murein units (uncrosslinked, middle of chain) => 2 N-Acetyl-D-glucosamine(anhydrous)N-Acetylmuramyl-tetrapeptide in the periplasm. Murein lytic transglycosylase (murein4p4p) (periplasm), no gene assigned.
- H2O + Two disacharide linked murein units, pentapeptide corsslinked tripeptide (A2pm->A2pm) (middle of chain) => Two linked disacharide pentapeptide and tripeptide murein units (uncrosslinked, middle of chain) in the periplasm. Murein L,D-endopeptidase (murein5px3p) (periplasm), encoded by WP_092605953.1 or WP_092609621.1 or WP_092609741.1 or WP_092610867.1 or WP_092611569.1.
- Two linked disacharide tetrapeptide and tripeptide murein units (uncrosslinked, middle of chain) => N-Acetyl-D-glucosamine(anhydrous)N-Acetylmuramyl-tripeptide + N-Acetyl-D-glucosamine(anhydrous)N-Acetylmuramyl-tetrapeptide in the periplasm. Murein lytic transglycosylase (murein4p3p) (periplasm), no gene assigned.
- N-Acetyl-D-glucosamine(anhydrous)N-Acetylmuramyl-tripeptide + H2O => L-alanine-D-glutamate-meso-2,6-diaminoheptanedioate + N-Acetyl-D-glucosamine(anhydrous)N-Acetylmuramic acid in the periplasm. N-Acetyl-D-glucosamine(anhydrous)N-Acetylmuramyl-tripeptide amidase (periplasm), encoded by WP_092608697.1.